Organism: Paenisporosarcina antarctica. Proteins placed by automatic annotation (unreviewed entries).

Member: mannonate dehydratase (EC 4.2.1.8). Genes: uxuA (E2636_16350, A0A4P7A0U7)
  D-mannonate = 2-dehydro-3-deoxy-D-gluconate + H2O [RHEA:20097]
Member: glucuronate isomerase (EC 5.3.1.12). Genes: uxaC (E2636_16355, A0A4P7A157)
  aldehydo-D-galacturonate = keto-D-tagaturonate [RHEA:27702]
  D-glucuronate = D-fructuronate [RHEA:13049]

Pathway: pentose and glucuronate interconversion (carbohydrate metabolism) in Paenisporosarcina antarctica.
